# Purine metabolism - Deinococcus actinosclerus
KEGG pathway dab00230
Organism: Deinococcus actinosclerus (Prokaryotes > Bacteria > Deinococcota > Deinococcus)
Derived from the reference map by orthology, which does not show that the pathway is active here.
Class: Metabolism > Nucleotide metabolism

[Guanine ribonucleotide biosynthesis, IMP => GDP,GTP (module M00050, complete in this genome)]
1. IMP => Xanthosine 5'-phosphate. IMP + NAD+ + H2O <=> Xanthosine 5'-phosphate + NADH + H+ (R01130, EC 1.1.1.205). Catalysed by IMP dehydrogenase: AUC44_04420.
2. Xanthosine 5'-phosphate => GMP. ATP + Xanthosine 5'-phosphate + Ammonia <=> AMP + Diphosphate + GMP (R01230, EC 6.3.5.2). Catalysed by GMP synthase (glutamine-hydrolysing): guaA (AUC44_04160). Alternatively: ATP + Xanthosine 5'-phosphate + L-Glutamine + H2O <=> AMP + Diphosphate + GMP + L-Glutamate (R01231, EC 6.3.5.2). Catalysed by GMP synthase (glutamine-hydrolysing): guaA.
3. GMP <=> GDP. ATP + GMP <=> ADP + GDP (R00332, EC 2.7.4.8). Catalysed by guanylate kinase: AUC44_15155.
4. GDP <=> GTP. ATP + GDP <=> ADP + GTP (R00330, EC 2.7.4.6). Catalysed by nucleoside-diphosphate kinase: AUC44_12875.

[Adenine ribonucleotide biosynthesis, IMP => ADP,ATP (module M00049, complete in this genome)]
1. IMP => N6-(1,2-Dicarboxyethyl)-AMP. GTP + IMP + L-Aspartate <=> GDP + Orthophosphate + N6-(1,2-Dicarboxyethyl)-AMP (R01135, EC 6.3.4.4). Catalysed by adenylosuccinate synthase: AUC44_12200.
2. N6-(1,2-Dicarboxyethyl)-AMP => AMP. N6-(1,2-Dicarboxyethyl)-AMP <=> Fumarate + AMP (R01083, EC 4.3.2.2). Catalysed by adenylosuccinate lyase: AUC44_06875.
3. AMP <=> ADP. ATP + AMP <=> 2 ADP (R00127, EC 2.7.4.3). Catalysed by adenylate kinase: AUC44_12990.
4. ADP <=> ATP. ATP + NDP <=> ADP + Nucleoside triphosphate (R00331, EC 2.7.4.6). Catalysed by nucleoside-diphosphate kinase: AUC44_12875.

[De novo purine biosynthesis, PRPP + glutamine => IMP (module M00048, partly present)]
1. 5-Phospho-alpha-D-ribose 1-diphosphate + L-Glutamine => 5-Phosphoribosylamine. 5-Phosphoribosylamine + Diphosphate + L-Glutamate <=> L-Glutamine + 5-Phospho-alpha-D-ribose 1-diphosphate + H2O (R01072, EC 2.4.2.14). Catalysed by amidophosphoribosyltransferase: AUC44_14390.
2. 5-Phosphoribosylamine => 5'-Phosphoribosylglycinamide. ATP + 5-Phosphoribosylamine + Glycine <=> ADP + Orthophosphate + 5'-Phosphoribosylglycinamide (R04144, EC 6.3.4.13). Catalysed by phosphoribosylamine---glycine ligase: AUC44_07660.
3. 5'-Phosphoribosylglycinamide => 5'-Phosphoribosyl-N-formylglycinamide. 10-Formyltetrahydrofolate + 5'-Phosphoribosylglycinamide <=> Tetrahydrofolate + 5'-Phosphoribosyl-N-formylglycinamide (R04325, EC 2.1.2.2). Catalysed by phosphoribosylglycinamide formyltransferase 1: AUC44_09285.
4. 5'-Phosphoribosyl-N-formylglycinamide => 2-(Formamido)-N1-(5'-phosphoribosyl)acetamidine. ATP + 5'-Phosphoribosyl-N-formylglycinamide + L-Glutamine + H2O <=> ADP + Orthophosphate + 2-(Formamido)-N1-(5'-phosphoribosyl)acetamidine + L-Glutamate (R04463, EC 6.3.5.3). Catalysed by phosphoribosylformylglycinamidine synthase subunit PurS: AUC44_14365; phosphoribosylformylglycinamidine synthase subunit PurQ / glutaminase: AUC44_14370; phosphoribosylformylglycinamidine synthase subunit PurL: AUC44_14380.
5. 2-(Formamido)-N1-(5'-phosphoribosyl)acetamidine => Aminoimidazole ribotide. ATP + 2-(Formamido)-N1-(5'-phosphoribosyl)acetamidine <=> ADP + Orthophosphate + Aminoimidazole ribotide (R04208, EC 6.3.3.1). Catalysed by phosphoribosylformylglycinamidine cyclo-ligase: AUC44_06680.
6. Aminoimidazole ribotide => 5-Carboxyamino-1-(5-phospho-D-ribosyl)imidazole. ATP + Aminoimidazole ribotide + HCO3- <=> ADP + Orthophosphate + 5-Carboxyamino-1-(5-phospho-D-ribosyl)imidazole (R07404, EC 6.3.4.18). Catalysed by 5-(carboxyamino)imidazole ribonucleotide synthase: AUC44_13575.
7. 5-Carboxyamino-1-(5-phospho-D-ribosyl)imidazole <=> 1-(5-Phospho-D-ribosyl)-5-amino-4-imidazolecarboxylate (R07405, EC 5.4.99.18). Catalysed by 5-(carboxyamino)imidazole ribonucleotide mutase: AUC44_13580.
8. 1-(5-Phospho-D-ribosyl)-5-amino-4-imidazolecarboxylate <=> 1-(5'-Phosphoribosyl)-5-amino-4-(N-succinocarboxamide)-imidazole. Reaction R04591. No gene is listed for this step.
9. 1-(5'-Phosphoribosyl)-5-amino-4-(N-succinocarboxamide)-imidazole <=> 1-(5'-Phosphoribosyl)-5-amino-4-imidazolecarboxamide. 1-(5'-Phosphoribosyl)-5-amino-4-(N-succinocarboxamide)-imidazole <=> Fumarate + 1-(5'-Phosphoribosyl)-5-amino-4-imidazolecarboxamide (R04559, EC 4.3.2.2). Catalysed by adenylosuccinate lyase: AUC44_06875.
10. 1-(5'-Phosphoribosyl)-5-amino-4-imidazolecarboxamide => 1-(5'-Phosphoribosyl)-5-formamido-4-imidazolecarboxamide. 10-Formyltetrahydrofolate + 1-(5'-Phosphoribosyl)-5-amino-4-imidazolecarboxamide <=> Tetrahydrofolate + 1-(5'-Phosphoribosyl)-5-formamido-4-imidazolecarboxamide (R04560, EC 2.1.2.3). Catalysed by phosphoribosylaminoimidazolecarboxamide formyltransferase / IMP cyclohydrolase: purH (AUC44_04705).
11. 1-(5'-Phosphoribosyl)-5-formamido-4-imidazolecarboxamide <=> IMP. IMP + H2O <=> 1-(5'-Phosphoribosyl)-5-formamido-4-imidazolecarboxamide (R01127, EC 3.5.4.10). Catalysed by phosphoribosylaminoimidazolecarboxamide formyltransferase / IMP cyclohydrolase: purH.

[Deoxyribonucleotide biosynthesis, ADP/GDP/CDP/UDP => dATP/dGTP/dCTP/dUTP (module M00053, partly present)]
1. ADP => dADP. dADP + Thioredoxin disulfide + H2O <=> Thioredoxin + ADP (R02017, EC 1.17.4.1). Catalysed by ribonucleoside-diphosphate reductase alpha chain: AUC44_01965, AUC44_09005.
2. dADP <=> dATP. ATP + dADP <=> ADP + dATP (R01137, EC 2.7.4.6). Catalysed by nucleoside-diphosphate kinase: AUC44_12875.
3. New starting compound: GDP => dGDP. dGDP + Thioredoxin disulfide + H2O <=> GDP + Thioredoxin (R02019, EC 1.17.4.1). Catalysed by ribonucleoside-diphosphate reductase alpha chain: AUC44_01965, AUC44_09005.
4. dGDP <=> dGTP. ATP + dGDP <=> ADP + dGTP (R01857, EC 2.7.4.6). Catalysed by nucleoside-diphosphate kinase: AUC44_12875.
5. New starting compound: CDP => dCDP. dCDP + Thioredoxin disulfide + H2O <=> Thioredoxin + CDP (R02024, EC 1.17.4.1). Catalysed by ribonucleoside-diphosphate reductase alpha chain: AUC44_01965, AUC44_09005.
6. dCDP => dCTP. ATP + dCDP <=> ADP + dCTP (R02326, EC 2.7.4.6). Catalysed by nucleoside-diphosphate kinase: AUC44_12875.
7. New starting compound: UDP => dUDP. dUDP + Thioredoxin disulfide + H2O <=> Thioredoxin + UDP (R02018, EC 1.17.4.1). Catalysed by ribonucleoside-diphosphate reductase alpha chain: AUC44_01965, AUC44_09005.
8. dUDP => dUTP. ATP + dUDP <=> ADP + dUTP (R02331, EC 2.7.4.6). Catalysed by nucleoside-diphosphate kinase: AUC44_12875.

[Adenine ribonucleotide degradation, AMP => Urate (module M00958, partly present)]
1. AMP => IMP. Reaction R00181. No gene is listed for this step.
2. IMP => Inosine. IMP + H2O <=> Inosine + Orthophosphate (R01126, EC 3.1.3.5). Catalysed by 5'-nucleotidase: AUC44_04740, AUC44_11605; 5'/3'-nucleotidase: AUC44_00180.
3. From the substrate of step 1: AMP => Adenosine. AMP + H2O <=> Adenosine + Orthophosphate (R00183, EC 3.1.3.5). Catalysed by 5'-nucleotidase: AUC44_04740, AUC44_11605; 5'/3'-nucleotidase: AUC44_00180.
4. Adenosine => Inosine. Adenosine + H2O <=> Inosine + Ammonia (R01560, EC 3.5.4.4). Catalysed by purine-nucleoside/S-methyl-5'-thioadenosine phosphorylase / adenosine deaminase: AUC44_01055.
5. Inosine <=> Hypoxanthine. Inosine + Orthophosphate <=> Hypoxanthine + alpha-D-Ribose 1-phosphate (R01863, EC 2.4.2.1). Catalysed by purine-nucleoside phosphorylase: AUC44_04915, AUC44_09120; purine-nucleoside/S-methyl-5'-thioadenosine phosphorylase / adenosine deaminase: AUC44_01055.
6. Hypoxanthine => Xanthine. Reaction R01768 or R01769. No gene is listed for this step.
7. Xanthine => Urate. Reaction R02103 or R02107. No gene is listed for this step.

[Guanine ribonucleotide degradation, GMP => Urate (module M00959, partly present)]
1. GMP => Guanosine. GMP + H2O <=> Guanosine + Orthophosphate (R01227, EC 3.1.3.5). Catalysed by 5'-nucleotidase: AUC44_04740, AUC44_11605; 5'/3'-nucleotidase: AUC44_00180.
2. Guanosine <=> Guanine. Guanosine + Orthophosphate <=> Guanine + alpha-D-Ribose 1-phosphate (R02147, EC 2.4.2.1). Catalysed by purine-nucleoside phosphorylase: AUC44_04915, AUC44_09120; purine-nucleoside/S-methyl-5'-thioadenosine phosphorylase / adenosine deaminase: AUC44_01055.
3. Guanine => Xanthine. Reaction R01676. No gene is listed for this step.
4. Xanthine => Urate. Reaction R02103 or R02107. No gene is listed for this step.

[Further reactions]
- D-Ribose 5-phosphate => 5-Phospho-alpha-D-ribose 1-diphosphate. ATP + D-Ribose 5-phosphate <=> AMP + 5-Phospho-alpha-D-ribose 1-diphosphate (R01049, EC 2.7.6.1). Catalysed by ribose-phosphate pyrophosphokinase: AUC44_04000.
- Adenine => Hypoxanthine. Adenine + H2O <=> Hypoxanthine + Ammonia (R01244, EC 3.5.4.2). Catalysed by adenine deaminase: AUC44_03195.
- Hypoxanthine => IMP. IMP + Diphosphate <=> Hypoxanthine + 5-Phospho-alpha-D-ribose 1-diphosphate (R01132, EC 2.4.2.8). Catalysed by hypoxanthine phosphoribosyltransferase: AUC44_06660.
- Adenine <=> Deoxyadenosine. Deoxyadenosine + Orthophosphate <=> Adenine + 2-Deoxy-D-ribose 1-phosphate (R02557, EC 2.4.2.1). Catalysed by purine-nucleoside phosphorylase: AUC44_04915, AUC44_09120.
- Deoxyadenosine => dAMP. ATP + Deoxyadenosine <=> ADP + dAMP (R02089, EC 2.7.1.76). Catalysed by deoxyadenosine/deoxycytidine kinase: AUC44_14510.
- dAMP <=> dADP. ATP + dAMP <=> ADP + dADP (R01547, EC 2.7.4.3). Catalysed by adenylate kinase: AUC44_12990.
- dAMP <=> Deoxyadenosine. dAMP + H2O <=> Deoxyadenosine + Orthophosphate (R02088, EC 3.1.3.5). Catalysed by 5'-nucleotidase: AUC44_04740, AUC44_11605; 5'/3'-nucleotidase: AUC44_00180.
- Deoxyinosine <=> Hypoxanthine. Deoxyinosine + Orthophosphate <=> Hypoxanthine + 2-Deoxy-D-ribose 1-phosphate (R02748, EC 2.4.2.1). Catalysed by purine-nucleoside phosphorylase: AUC44_04915, AUC44_09120.
- Adenosine <=> Adenine. Adenosine + Orthophosphate <=> Adenine + alpha-D-Ribose 1-phosphate (R01561, EC 2.4.2.1). Catalysed by purine-nucleoside phosphorylase: AUC44_04915, AUC44_09120; purine-nucleoside/S-methyl-5'-thioadenosine phosphorylase / adenosine deaminase: AUC44_01055.
- Xanthine => Xanthosine 5'-phosphate. Xanthosine 5'-phosphate + Diphosphate <=> Xanthine + 5-Phospho-alpha-D-ribose 1-diphosphate (R02142, EC 2.4.2.22, 2.4.2.8). Catalysed by hypoxanthine phosphoribosyltransferase: AUC44_06660; xanthine phosphoribosyltransferase: AUC44_02920.
- Xanthosine 5'-phosphate => Xanthosine. Xanthosine 5'-phosphate + H2O <=> Xanthosine + Orthophosphate (R02719, EC 3.1.3.5). Catalysed by 5'-nucleotidase: AUC44_04740, AUC44_11605; 5'/3'-nucleotidase: AUC44_00180.
- Xanthosine <=> Xanthine. Xanthosine + Orthophosphate <=> Xanthine + alpha-D-Ribose 1-phosphate (R02297, EC 2.4.2.1). Catalysed by purine-nucleoside phosphorylase: AUC44_04915, AUC44_09120.
- 3',5'-Cyclic AMP => AMP. 3',5'-Cyclic AMP + H2O <=> AMP (R00191, EC 3.1.4.53). Catalysed by 3',5'-cyclic-AMP phosphodiesterase: AUC44_12030.
- Guanine => GMP. GMP + Diphosphate <=> Guanine + 5-Phospho-alpha-D-ribose 1-diphosphate (R01229, EC 2.4.2.22, 2.4.2.8). Catalysed by hypoxanthine phosphoribosyltransferase: AUC44_06660; xanthine phosphoribosyltransferase: AUC44_02920.
- dGTP => dGMP. dGTP + H2O <=> dGMP + Diphosphate (R01855, EC 3.6.1.-). Catalysed by XTP/dITP diphosphohydrolase: AUC44_02975.
- dGMP <=> Deoxyguanosine. dGMP + H2O <=> Deoxyguanosine + Orthophosphate (R01968, EC 3.1.3.5). Catalysed by 5'-nucleotidase: AUC44_04740, AUC44_11605; 5'/3'-nucleotidase: AUC44_00180.
- dGMP <=> dGDP. ATP + dGMP <=> ADP + dGDP (R02090, EC 2.7.4.8). Catalysed by guanylate kinase: AUC44_15155.
- N6-Succino-2-amino-2'-deoxyadenylate => dZMP. N6-Succino-2-amino-2'-deoxyadenylate <=> dZMP + Fumarate (R12851, EC 4.3.2.2). Catalysed by adenylosuccinate lyase: AUC44_06875.
- dZMP => dZDP. dZMP + ATP <=> dZDP + ADP (R12852, EC 2.7.4.8). Catalysed by guanylate kinase: AUC44_15155.
- dZDP => dZTP. dZDP + ATP <=> dZTP + ADP (R12853, EC 2.7.4.6). Catalysed by nucleoside-diphosphate kinase: AUC44_12875.
- Deoxyguanosine <=> Guanine. Deoxyguanosine + Orthophosphate <=> Guanine + 2-Deoxy-D-ribose 1-phosphate (R01969, EC 2.4.2.1). Catalysed by purine-nucleoside phosphorylase: AUC44_04915, AUC44_09120.
- dGTP => Deoxyguanosine. dGTP + H2O <=> Deoxyguanosine + Triphosphate (R01856, EC 3.1.5.1). Catalysed by dGTPase: AUC44_04245.
- GTP => Guanosine 3'-diphosphate 5'-triphosphate. ATP + GTP <=> AMP + Guanosine 3'-diphosphate 5'-triphosphate (R00429, EC 2.7.6.5). Catalysed by GTP diphosphokinase / guanosine-3',5'-bis(diphosphate) 3'-diphosphatase: AUC44_05345.
- Guanosine 3'-diphosphate 5'-triphosphate <=> Guanosine 3',5'-bis(diphosphate). Guanosine 3'-diphosphate 5'-triphosphate + H2O <=> Guanosine 3',5'-bis(diphosphate) + Orthophosphate (R03409, EC 3.6.1.11, 3.6.1.40). Catalysed by exopolyphosphatase / guanosine-5'-triphosphate,3'-diphosphate pyrophosphatase: AUC44_02565.
- Guanosine 3',5'-bis(diphosphate) <=> GDP. Guanosine 3',5'-bis(diphosphate) + H2O <=> GDP + Diphosphate (R00336, EC 3.1.7.2). Catalysed by GTP diphosphokinase / guanosine-3',5'-bis(diphosphate) 3'-diphosphatase: AUC44_05345.
- ITP => IDP. ITP + H2O <=> IDP + Orthophosphate (R00719, EC 3.6.1.73). Catalysed by inosine/xanthosine triphosphatase: AUC44_06795.
- IDP <=> ITP. ATP + IDP <=> ADP + ITP (R00722, EC 2.7.4.6). Catalysed by nucleoside-diphosphate kinase: AUC44_12875.
- ITP => IMP. ITP + H2O <=> IMP + Diphosphate (R00720, EC 3.6.1.66). Catalysed by XTP/dITP diphosphohydrolase: AUC44_02975.
- ADP-ribose => D-Ribose 5-phosphate. ADP-ribose + H2O <=> AMP + D-Ribose 5-phosphate (R01054, EC 3.6.1.13, 3.6.1.-). Catalysed by ADP-ribose diphosphatase: AUC44_03050, AUC44_04240.
- alpha-D-Ribose 1-phosphate <=> D-Ribose 5-phosphate (R01057, EC 5.4.2.2, 5.4.2.7). Catalysed by phosphoglucomutase: AUC44_03135; phosphopentomutase: AUC44_13545.
- XTP => Xanthosine 5'-phosphate. XTP + H2O <=> Xanthosine 5'-phosphate + Diphosphate (R02720, EC 3.6.1.66). Catalysed by XTP/dITP diphosphohydrolase: AUC44_02975.
- dIDP <=> dITP. ATP + dIDP <=> ADP + dITP (R03530, EC 2.7.4.6). Catalysed by nucleoside-diphosphate kinase: AUC44_12875.
- dITP => 2'-Deoxyinosine 5'-phosphate. dITP + H2O <=> 2'-Deoxyinosine 5'-phosphate + Diphosphate (R03531, EC 3.6.1.66). Catalysed by XTP/dITP diphosphohydrolase: AUC44_02975.
- 2',3'-Cyclic AMP => 3'-AMP. 2',3'-Cyclic AMP + H2O <=> 3'-AMP (R03537, EC 3.1.4.16). Catalysed by 2',3'-cyclic-nucleotide 2'-phosphodiesterase / 3'-nucleotidase: cpdB (AUC44_06325); 2',3'-cyclic-nucleotide 2'-phosphodiesterase / phosphoenolpyruvate phosphatase: AUC44_11920.
- 3'-AMP => Adenosine. 3'-AMP + H2O <=> Adenosine + Orthophosphate (R01562, EC 3.1.3.6). Catalysed by 2',3'-cyclic-nucleotide 2'-phosphodiesterase / 3'-nucleotidase: cpdB; 5'/3'-nucleotidase: AUC44_00180.
- 2',3'-Cyclic GMP => Guanosine 3'-phosphate. 2',3'-Cyclic GMP + H2O <=> Guanosine 3'-phosphate (R05135, EC 3.1.4.16). Catalysed by 2',3'-cyclic-nucleotide 2'-phosphodiesterase / 3'-nucleotidase: cpdB; 2',3'-cyclic-nucleotide 2'-phosphodiesterase / phosphoenolpyruvate phosphatase: AUC44_11920.
- Guanosine 3'-phosphate => Guanosine. Guanosine 3'-phosphate + H2O <=> Guanosine + Orthophosphate (R02148, EC 3.1.3.6). Catalysed by 2',3'-cyclic-nucleotide 2'-phosphodiesterase / 3'-nucleotidase: cpdB; 5'/3'-nucleotidase: AUC44_00180.
- Sulfate => Adenylyl sulfate. ATP + Sulfate <=> Diphosphate + Adenylyl sulfate (R00529, EC 2.7.7.4). Catalysed by sulfate adenylyltransferase: sat (AUC44_06560).
- Adenylyl sulfate => 3'-Phosphoadenylyl sulfate. ATP + Adenylyl sulfate <=> ADP + 3'-Phosphoadenylyl sulfate (R00509, EC 2.7.1.25). Catalysed by adenylylsulfate kinase: AUC44_06570.

[Modules complete in this genome]
- Adenine ribonucleotide biosynthesis, IMP => ADP,ATP (M00049)
- Guanine ribonucleotide biosynthesis, IMP => GDP,GTP (M00050)
- PRPP biosynthesis, ribose-5P => PRPP (M00005)
